A KEGG organism pathway
Organism: Streptomyces secundicynarae (Prokaryotes > Bacteria > Actinomycetota > Streptomyces)
Genes are placed on KEGG's reference pathway by orthology. The organism may not use every step.
Only part of this genome's gene assignments is listed here.

Reaction sequence 1 (genes listed for only part of it)
Step 1: UDP => dUDP. Reaction R02018.
Step 2: dUDP <=> dUTP. ATP + dUDP <=> ADP + dUTP (R02331, EC 2.7.4.6). Catalysed by nucleoside-diphosphate kinase: ndk (ABZO29_28740).
Step 3: dUTP => dUMP. dUTP + H2O <=> dUMP + Diphosphate (R02100, EC 3.6.1.23). Catalysed by dUTP diphosphatase: dut (ABZO29_13010).
Step 4: dUMP => dTMP. 5,10-Methylenetetrahydrofolate + dUMP + NADPH + H+ <=> Tetrahydrofolate + dTMP + NADP+ (R06613, EC 2.1.1.148). Catalysed by thymidylate synthase (FAD): thyX (ABZO29_13685).
Step 5: dTMP => dTDP. ATP + dTMP <=> ADP + dTDP (R02094, EC 2.7.4.9). Catalysed by dTMP kinase: tmk (ABZO29_20585).
Step 6: dTDP <=> dTTP. ATP + dTDP <=> ADP + dTTP (R02093, EC 2.7.4.6). Catalysed by nucleoside-diphosphate kinase: ndk.

Reaction sequence 2 (genes listed for only part of it)
Step 1: UMP <=> UDP. ATP + UMP <=> ADP + UDP (R00158, EC 2.7.4.22). Catalysed by uridylate kinase: pyrH (ABZO29_14225).
Step 2: UDP <=> UTP. ATP + UDP <=> ADP + UTP (R00156, EC 2.7.4.6). Catalysed by nucleoside-diphosphate kinase: ndk.
Step 3: UTP => CTP. Reaction R00571 or R00573.
Step 4: CTP <=> CDP. ATP + CDP <=> ADP + CTP (R00570, EC 2.7.4.6). Catalysed by nucleoside-diphosphate kinase: ndk.

Further reactions
* L-Glutamine => Carbamoyl phosphate. 2 ATP + L-Glutamine + HCO3- + H2O <=> 2 ADP + Orthophosphate + L-Glutamate + Carbamoyl phosphate (R00575, EC 6.3.5.5). Catalysed by carbamoyl-phosphate synthase large subunit: carB (ABZO29_36790); carbamoyl-phosphate synthase small subunit: carA (ABZO29_36785).
* Orotate + 5-Phospho-alpha-D-ribose 1-diphosphate <=> Orotidine 5'-phosphate. Orotidine 5'-phosphate + Diphosphate <=> Orotate + 5-Phospho-alpha-D-ribose 1-diphosphate (R01870, EC 2.4.2.10). Catalysed by orotate phosphoribosyltransferase: pyrE (ABZO29_21135).
* Orotidine 5'-phosphate => UMP. Orotidine 5'-phosphate <=> UMP + CO2 (R00965, EC 4.1.1.23). Catalysed by orotidine-5'-phosphate decarboxylase: pyrF (ABZO29_36800).
* Uracil => UMP. UMP + Diphosphate <=> Uracil + 5-Phospho-alpha-D-ribose 1-diphosphate (R00966, EC 2.4.2.9). Catalysed by uracil phosphoribosyltransferase: upp (ABZO29_23120); pyrimidine operon attenuation protein / uracil phosphoribosyltransferase: pyrR (ABZO29_36765).
* dUMP => dUDP. ATP + dUMP <=> ADP + dUDP (R02098, EC 2.7.4.9). Catalysed by dTMP kinase: tmk.
* Deoxyuridine <=> Uracil. Deoxyuridine + Orthophosphate <=> Uracil + 2-Deoxy-D-ribose 1-phosphate (R02484, EC 2.4.2.4). Catalysed by thymidine phosphorylase: ABZO29_17720.
* Thymidine <=> Thymine + 2-Deoxy-D-ribose 1-phosphate. Thymidine + Orthophosphate <=> Thymine + 2-Deoxy-D-ribose 1-phosphate (R01570, EC 2.4.2.4). Catalysed by thymidine phosphorylase: ABZO29_17720.
* CMP <=> CDP. ATP + CMP <=> ADP + CDP (R00512, EC 2.7.4.25). Catalysed by CMP/dCMP kinase: cmk (ABZO29_35080).
* dCDP <=> dCTP. ATP + dCDP <=> ADP + dCTP (R02326, EC 2.7.4.6). Catalysed by nucleoside-diphosphate kinase: ndk.
* dCMP <=> dCDP. ATP + dCMP <=> ADP + dCDP (R01665, EC 2.7.4.25). Catalysed by CMP/dCMP kinase: cmk.
* 2'-Deoxy-5-hydroxymethylcytidine-5'-diphosphate => 2'-Deoxy-5-hydroxymethylcytidine-5'-triphosphate. 2'-Deoxy-5-hydroxymethylcytidine-5'-diphosphate + ATP <=> 2'-Deoxy-5-hydroxymethylcytidine-5'-triphosphate + ADP (R00139, EC 2.7.4.6). Catalysed by nucleoside-diphosphate kinase: ndk.
* dCTP => dUTP. dCTP + H2O <=> dUTP + Ammonia (R02325, EC 3.5.4.13). Catalysed by dCTP deaminase: dcd (ABZO29_21310).

This pathway is Pyrimidine metabolism - Streptomyces secundicynarae.
KEGG pathway ssec00240
Class: Metabolism > Nucleotide metabolism

Modules complete in this genome
* Pyrimidine deoxyribonucleotide biosynthesis, UDP => dTTP (M00938)
